Organism: Sporosarcina luteola. Proteins placed by automatic annotation (unreviewed entries).

Sub-pathway: dimethylallyl diphosphate from (2E)-4-hydroxy-3-methylbutenyl diphosphate
Step 1 of 1: 4-hydroxy-3-methylbut-2-enyl diphosphate reductase (EC 1.17.7.4). Genes: ispH (SLU01_26770, A0A511ZA82)
  isopentenyl diphosphate + 2 oxidized [2Fe-2S]-[ferredoxin] + H2O = (2E)-4-hydroxy-3-methylbut-2-enyl diphosphate + 2 reduced [2Fe-2S]-[ferredoxin] + 2 H(+) [RHEA:24488]
  dimethylallyl diphosphate + 2 oxidized [2Fe-2S]-[ferredoxin] + H2O = (2E)-4-hydroxy-3-methylbut-2-enyl diphosphate + 2 reduced [2Fe-2S]-[ferredoxin] + 2 H(+) [RHEA:24825]

Pathway: dimethylallyl diphosphate biosynthesis (isoprenoid biosynthesis) in Sporosarcina luteola.
